ecHumanGEM_batch (ecModels, model): Transport reactions (part 16 of 33)
Organism: Homo sapiens
8141 reactions and 608 genes.

3550. (No13)
   4.6296e-05 prot_A6NFH5 [cytosol] + pmet_HMR_0340 [extracellular] -> cerotic acid [cytosol]
   Genes: FABP12

3551. (No14)
   4.6296e-05 prot_Q0Z7S8 [cytosol] + pmet_HMR_0340 [extracellular] -> cerotic acid [cytosol]
   Genes: FABP9

3552. HMR_9765
   cis-cetoleic acid [lysosome] -> cis-cetoleic acid [cytosol]

3553. HMR 0325
   ATP [cytosol] + cis-cetoleic acid [cytosol] + H2O [cytosol] -> ADP [cytosol] + cis-cetoleic acid [extracellular] + H+ [cytosol] + Pi [cytosol]
   Genes: ABCA1

3554. (arm)
   cis-cetoleic acid -> pmet_HMR_0322  (extracellular)
   Genes: SLC27A6 or FABP3 or SLC27A1 or CD36 or SLC27A3 or FABP2 or FABP1 or FABP7 or FABP5 or SLC27A4 or FABP6 or FABP4 or FABP12 or FABP9

3555. (No1)
   4.6296e-05 prot_Q9Y2P4 [cytosol] + pmet_HMR_0322 [extracellular] -> cis-cetoleic acid [cytosol]
   Genes: SLC27A6

3556. (No2)
   4.6296e-05 prot_P05413 [cytosol] + pmet_HMR_0322 [extracellular] -> cis-cetoleic acid [cytosol]
   Genes: FABP3

3557. (No3)
   4.6296e-05 prot_Q6PCB7 [cytosol] + pmet_HMR_0322 [extracellular] -> cis-cetoleic acid [cytosol]
   Genes: SLC27A1

3558. (No4)
   4.6296e-05 prot_P16671 [cytosol] + pmet_HMR_0322 [extracellular] -> cis-cetoleic acid [cytosol]
   Genes: CD36

3559. (No5)
   4.6296e-05 prot_Q5K4L6 [cytosol] + pmet_HMR_0322 [extracellular] -> cis-cetoleic acid [cytosol]
   Genes: SLC27A3

3560. (No6)
   4.6296e-05 prot_P12104 [cytosol] + pmet_HMR_0322 [extracellular] -> cis-cetoleic acid [cytosol]
   Genes: FABP2

3561. (No7)
   4.6296e-05 prot_P07148 [cytosol] + pmet_HMR_0322 [extracellular] -> cis-cetoleic acid [cytosol]
   Genes: FABP1

3562. (No8)
   4.6296e-05 prot_O15540 [cytosol] + pmet_HMR_0322 [extracellular] -> cis-cetoleic acid [cytosol]
   Genes: FABP7

3563. (No9)
   4.6296e-05 prot_Q01469 [cytosol] + pmet_HMR_0322 [extracellular] -> cis-cetoleic acid [cytosol]
   Genes: FABP5

3564. (No10)
   4.6296e-05 prot_Q6P1M0 [cytosol] + pmet_HMR_0322 [extracellular] -> cis-cetoleic acid [cytosol]
   Genes: SLC27A4

3565. (No11)
   4.6296e-05 prot_P51161 [cytosol] + pmet_HMR_0322 [extracellular] -> cis-cetoleic acid [cytosol]
   Genes: FABP6

3566. (No12)
   4.6296e-05 prot_P15090 [cytosol] + pmet_HMR_0322 [extracellular] -> cis-cetoleic acid [cytosol]
   Genes: FABP4

3567. (No13)
   4.6296e-05 prot_A6NFH5 [cytosol] + pmet_HMR_0322 [extracellular] -> cis-cetoleic acid [cytosol]
   Genes: FABP12

3568. (No14)
   4.6296e-05 prot_Q0Z7S8 [cytosol] + pmet_HMR_0322 [extracellular] -> cis-cetoleic acid [cytosol]
   Genes: FABP9

3569. HMR_9766
   cis-erucic acid [lysosome] -> cis-erucic acid [cytosol]

3570. HMR 0321
   ATP [cytosol] + cis-erucic acid [cytosol] + H2O [cytosol] -> ADP [cytosol] + cis-erucic acid [extracellular] + H+ [cytosol] + Pi [cytosol]
   Genes: ABCA1

3571. (arm)
   cis-erucic acid -> pmet_HMR_0318  (extracellular)
   Genes: SLC27A6 or FABP3 or SLC27A1 or CD36 or SLC27A3 or FABP2 or FABP1 or FABP7 or FABP5 or SLC27A4 or FABP6 or FABP4 or FABP12 or FABP9

3572. (No1)
   4.6296e-05 prot_Q9Y2P4 [cytosol] + pmet_HMR_0318 [extracellular] -> cis-erucic acid [cytosol]
   Genes: SLC27A6

3573. (No2)
   4.6296e-05 prot_P05413 [cytosol] + pmet_HMR_0318 [extracellular] -> cis-erucic acid [cytosol]
   Genes: FABP3

3574. (No3)
   4.6296e-05 prot_Q6PCB7 [cytosol] + pmet_HMR_0318 [extracellular] -> cis-erucic acid [cytosol]
   Genes: SLC27A1

3575. (No4)
   4.6296e-05 prot_P16671 [cytosol] + pmet_HMR_0318 [extracellular] -> cis-erucic acid [cytosol]
   Genes: CD36

3576. (No5)
   4.6296e-05 prot_Q5K4L6 [cytosol] + pmet_HMR_0318 [extracellular] -> cis-erucic acid [cytosol]
   Genes: SLC27A3

3577. (No6)
   4.6296e-05 prot_P12104 [cytosol] + pmet_HMR_0318 [extracellular] -> cis-erucic acid [cytosol]
   Genes: FABP2

3578. (No7)
   4.6296e-05 prot_P07148 [cytosol] + pmet_HMR_0318 [extracellular] -> cis-erucic acid [cytosol]
   Genes: FABP1

3579. (No8)
   4.6296e-05 prot_O15540 [cytosol] + pmet_HMR_0318 [extracellular] -> cis-erucic acid [cytosol]
   Genes: FABP7

3580. (No9)
   4.6296e-05 prot_Q01469 [cytosol] + pmet_HMR_0318 [extracellular] -> cis-erucic acid [cytosol]
   Genes: FABP5

3581. (No10)
   4.6296e-05 prot_Q6P1M0 [cytosol] + pmet_HMR_0318 [extracellular] -> cis-erucic acid [cytosol]
   Genes: SLC27A4

3582. (No11)
   4.6296e-05 prot_P51161 [cytosol] + pmet_HMR_0318 [extracellular] -> cis-erucic acid [cytosol]
   Genes: FABP6

3583. (No12)
   4.6296e-05 prot_P15090 [cytosol] + pmet_HMR_0318 [extracellular] -> cis-erucic acid [cytosol]
   Genes: FABP4

3584. (No13)
   4.6296e-05 prot_A6NFH5 [cytosol] + pmet_HMR_0318 [extracellular] -> cis-erucic acid [cytosol]
   Genes: FABP12

3585. (No14)
   4.6296e-05 prot_Q0Z7S8 [cytosol] + pmet_HMR_0318 [extracellular] -> cis-erucic acid [cytosol]
   Genes: FABP9

3586. HMR_9767
   cis-gondoic acid [lysosome] -> cis-gondoic acid [cytosol]

3587. HMR_0295
   ATP [cytosol] + cis-gondoic acid [cytosol] + H2O [cytosol] -> ADP [cytosol] + cis-gondoic acid [extracellular] + H+ [cytosol] + Pi [cytosol]
   Genes: ABCA1

3588. (arm)
   cis-gondoic acid -> pmet_HMR_0292  (extracellular)
   Genes: SLC27A6 or FABP3 or SLC27A1 or CD36 or SLC27A3 or FABP2 or FABP1 or FABP7 or FABP5 or SLC27A4 or FABP6 or FABP4 or FABP12 or FABP9

3589. (No1)
   4.6296e-05 prot_Q9Y2P4 [cytosol] + pmet_HMR_0292 [extracellular] -> cis-gondoic acid [cytosol]
   Genes: SLC27A6

3590. (No2)
   4.6296e-05 prot_P05413 [cytosol] + pmet_HMR_0292 [extracellular] -> cis-gondoic acid [cytosol]
   Genes: FABP3

3591. (No3)
   4.6296e-05 prot_Q6PCB7 [cytosol] + pmet_HMR_0292 [extracellular] -> cis-gondoic acid [cytosol]
   Genes: SLC27A1

3592. (No4)
   4.6296e-05 prot_P16671 [cytosol] + pmet_HMR_0292 [extracellular] -> cis-gondoic acid [cytosol]
   Genes: CD36

3593. (No5)
   4.6296e-05 prot_Q5K4L6 [cytosol] + pmet_HMR_0292 [extracellular] -> cis-gondoic acid [cytosol]
   Genes: SLC27A3

3594. (No6)
   4.6296e-05 prot_P12104 [cytosol] + pmet_HMR_0292 [extracellular] -> cis-gondoic acid [cytosol]
   Genes: FABP2

3595. (No7)
   4.6296e-05 prot_P07148 [cytosol] + pmet_HMR_0292 [extracellular] -> cis-gondoic acid [cytosol]
   Genes: FABP1

3596. (No8)
   4.6296e-05 prot_O15540 [cytosol] + pmet_HMR_0292 [extracellular] -> cis-gondoic acid [cytosol]
   Genes: FABP7

3597. (No9)
   4.6296e-05 prot_Q01469 [cytosol] + pmet_HMR_0292 [extracellular] -> cis-gondoic acid [cytosol]
   Genes: FABP5

3598. (No10)
   4.6296e-05 prot_Q6P1M0 [cytosol] + pmet_HMR_0292 [extracellular] -> cis-gondoic acid [cytosol]
   Genes: SLC27A4

3599. (No11)
   4.6296e-05 prot_P51161 [cytosol] + pmet_HMR_0292 [extracellular] -> cis-gondoic acid [cytosol]
   Genes: FABP6

3600. (No12)
   4.6296e-05 prot_P15090 [cytosol] + pmet_HMR_0292 [extracellular] -> cis-gondoic acid [cytosol]
   Genes: FABP4

3601. (No13)
   4.6296e-05 prot_A6NFH5 [cytosol] + pmet_HMR_0292 [extracellular] -> cis-gondoic acid [cytosol]
   Genes: FABP12

3602. (No14)
   4.6296e-05 prot_Q0Z7S8 [cytosol] + pmet_HMR_0292 [extracellular] -> cis-gondoic acid [cytosol]
   Genes: FABP9

3603. Transport of 11-Cis-Eicosenoate, Active (arm)
   ATP [cytosol] + cis-gondoic acid [extracellular] + H2O [cytosol] -> pmet_CE2510ABCt [cytosol]
   Genes: SLC27A5 or SLC27A6 or SLC27A1 or SLC27A2 or SLC27A3 or SLC27A4

3604. Transport of 11-Cis-Eicosenoate, Active (No1)
   4.6296e-05 prot_Q9Y2P5 + pmet_CE2510ABCt -> ADP + cis-gondoic acid + H+ + Pi  (cytosol)
   Genes: SLC27A5

3605. Transport of 11-Cis-Eicosenoate, Active (No2)
   4.6296e-05 prot_Q9Y2P4 + pmet_CE2510ABCt -> ADP + cis-gondoic acid + H+ + Pi  (cytosol)
   Genes: SLC27A6

3606. Transport of 11-Cis-Eicosenoate, Active (No3)
   4.6296e-05 prot_Q6PCB7 + pmet_CE2510ABCt -> ADP + cis-gondoic acid + H+ + Pi  (cytosol)
   Genes: SLC27A1

3607. Transport of 11-Cis-Eicosenoate, Active (No4)
   4.6296e-05 prot_O14975 + pmet_CE2510ABCt -> ADP + cis-gondoic acid + H+ + Pi  (cytosol)
   Genes: SLC27A2

3608. Transport of 11-Cis-Eicosenoate, Active (No5)
   4.6296e-05 prot_Q5K4L6 + pmet_CE2510ABCt -> ADP + cis-gondoic acid + H+ + Pi  (cytosol)
   Genes: SLC27A3

3609. Transport of 11-Cis-Eicosenoate, Active (No6)
   4.6296e-05 prot_Q6P1M0 + pmet_CE2510ABCt -> ADP + cis-gondoic acid + H+ + Pi  (cytosol)
   Genes: SLC27A4

3610. HMR_9768
   cis-vaccenic acid [lysosome] -> cis-vaccenic acid [cytosol]

3611. HMR 0261
   ATP [cytosol] + cis-vaccenic acid [cytosol] + H2O [cytosol] -> ADP [cytosol] + cis-vaccenic acid [extracellular] + H+ [cytosol] + Pi [cytosol]
   Genes: ABCA1

3612. (arm)
   cis-vaccenic acid -> pmet_HMR_0258  (extracellular)
   Genes: SLC27A6 or FABP3 or SLC27A1 or CD36 or SLC27A3 or FABP2 or FABP1 or FABP7 or FABP5 or SLC27A4 or FABP6 or FABP4 or FABP12 or FABP9

3613. (No1)
   4.6296e-05 prot_Q9Y2P4 [cytosol] + pmet_HMR_0258 [extracellular] -> cis-vaccenic acid [cytosol]
   Genes: SLC27A6

3614. (No2)
   4.6296e-05 prot_P05413 [cytosol] + pmet_HMR_0258 [extracellular] -> cis-vaccenic acid [cytosol]
   Genes: FABP3

3615. (No3)
   4.6296e-05 prot_Q6PCB7 [cytosol] + pmet_HMR_0258 [extracellular] -> cis-vaccenic acid [cytosol]
   Genes: SLC27A1

3616. (No4)
   4.6296e-05 prot_P16671 [cytosol] + pmet_HMR_0258 [extracellular] -> cis-vaccenic acid [cytosol]
   Genes: CD36

3617. (No5)
   4.6296e-05 prot_Q5K4L6 [cytosol] + pmet_HMR_0258 [extracellular] -> cis-vaccenic acid [cytosol]
   Genes: SLC27A3

3618. (No6)
   4.6296e-05 prot_P12104 [cytosol] + pmet_HMR_0258 [extracellular] -> cis-vaccenic acid [cytosol]
   Genes: FABP2

3619. (No7)
   4.6296e-05 prot_P07148 [cytosol] + pmet_HMR_0258 [extracellular] -> cis-vaccenic acid [cytosol]
   Genes: FABP1

3620. (No8)
   4.6296e-05 prot_O15540 [cytosol] + pmet_HMR_0258 [extracellular] -> cis-vaccenic acid [cytosol]
   Genes: FABP7

3621. (No9)
   4.6296e-05 prot_Q01469 [cytosol] + pmet_HMR_0258 [extracellular] -> cis-vaccenic acid [cytosol]
   Genes: FABP5

3622. (No10)
   4.6296e-05 prot_Q6P1M0 [cytosol] + pmet_HMR_0258 [extracellular] -> cis-vaccenic acid [cytosol]
   Genes: SLC27A4

3623. (No11)
   4.6296e-05 prot_P51161 [cytosol] + pmet_HMR_0258 [extracellular] -> cis-vaccenic acid [cytosol]
   Genes: FABP6

3624. (No12)
   4.6296e-05 prot_P15090 [cytosol] + pmet_HMR_0258 [extracellular] -> cis-vaccenic acid [cytosol]
   Genes: FABP4

3625. (No13)
   4.6296e-05 prot_A6NFH5 [cytosol] + pmet_HMR_0258 [extracellular] -> cis-vaccenic acid [cytosol]
   Genes: FABP12

3626. (No14)
   4.6296e-05 prot_Q0Z7S8 [cytosol] + pmet_HMR_0258 [extracellular] -> cis-vaccenic acid [cytosol]
   Genes: FABP9

3627. HMR_9769
   DHA [lysosome] -> DHA [cytosol]

3628. HMR_0379
   ATP [cytosol] + DHA [cytosol] + H2O [cytosol] -> ADP [cytosol] + DHA [extracellular] + H+ [cytosol] + Pi [cytosol]
   Genes: ABCA1

3629. (arm)
   DHA -> pmet_HMR_0376  (extracellular)
   Genes: SLC27A6 or FABP3 or SLC27A1 or CD36 or SLC27A3 or FABP2 or FABP1 or FABP7 or FABP5 or SLC27A4 or FABP6 or FABP4 or FABP12 or FABP9

3630. (No1)
   4.6296e-05 prot_Q9Y2P4 [cytosol] + pmet_HMR_0376 [extracellular] -> DHA [cytosol]
   Genes: SLC27A6

3631. (No2)
   4.6296e-05 prot_P05413 [cytosol] + pmet_HMR_0376 [extracellular] -> DHA [cytosol]
   Genes: FABP3

3632. (No3)
   4.6296e-05 prot_Q6PCB7 [cytosol] + pmet_HMR_0376 [extracellular] -> DHA [cytosol]
   Genes: SLC27A1

3633. (No4)
   4.6296e-05 prot_P16671 [cytosol] + pmet_HMR_0376 [extracellular] -> DHA [cytosol]
   Genes: CD36

3634. (No5)
   4.6296e-05 prot_Q5K4L6 [cytosol] + pmet_HMR_0376 [extracellular] -> DHA [cytosol]
   Genes: SLC27A3

3635. (No6)
   4.6296e-05 prot_P12104 [cytosol] + pmet_HMR_0376 [extracellular] -> DHA [cytosol]
   Genes: FABP2

3636. (No7)
   4.6296e-05 prot_P07148 [cytosol] + pmet_HMR_0376 [extracellular] -> DHA [cytosol]
   Genes: FABP1

3637. (No8)
   4.6296e-05 prot_O15540 [cytosol] + pmet_HMR_0376 [extracellular] -> DHA [cytosol]
   Genes: FABP7

3638. (No9)
   4.6296e-05 prot_Q01469 [cytosol] + pmet_HMR_0376 [extracellular] -> DHA [cytosol]
   Genes: FABP5

3639. (No10)
   4.6296e-05 prot_Q6P1M0 [cytosol] + pmet_HMR_0376 [extracellular] -> DHA [cytosol]
   Genes: SLC27A4

3640. (No11)
   4.6296e-05 prot_P51161 [cytosol] + pmet_HMR_0376 [extracellular] -> DHA [cytosol]
   Genes: FABP6

3641. (No12)
   4.6296e-05 prot_P15090 [cytosol] + pmet_HMR_0376 [extracellular] -> DHA [cytosol]
   Genes: FABP4

3642. (No13)
   4.6296e-05 prot_A6NFH5 [cytosol] + pmet_HMR_0376 [extracellular] -> DHA [cytosol]
   Genes: FABP12

3643. (No14)
   4.6296e-05 prot_Q0Z7S8 [cytosol] + pmet_HMR_0376 [extracellular] -> DHA [cytosol]
   Genes: FABP9

3644. (arm)
   DHA + Na+ -> pmet_HMR_8945  (extracellular)
   Genes: SLC27A6 or SLC27A1 or SLC27A3 or SLC27A4

3645. (No1)
   4.6296e-05 prot_Q9Y2P4 [cytosol] + pmet_HMR_8945 [extracellular] -> DHA [cytosol] + Na+ [cytosol]
   Genes: SLC27A6

3646. (No2)
   4.6296e-05 prot_Q6PCB7 [cytosol] + pmet_HMR_8945 [extracellular] -> DHA [cytosol] + Na+ [cytosol]
   Genes: SLC27A1

3647. (No3)
   4.6296e-05 prot_Q5K4L6 [cytosol] + pmet_HMR_8945 [extracellular] -> DHA [cytosol] + Na+ [cytosol]
   Genes: SLC27A3

3648. (No4)
   4.6296e-05 prot_Q6P1M0 [cytosol] + pmet_HMR_8945 [extracellular] -> DHA [cytosol] + Na+ [cytosol]
   Genes: SLC27A4

3649. HMR_9770
   dihomo-gamma-linolenate [lysosome] -> dihomo-gamma-linolenate [cytosol]

3650. HMR_9771
   DPA [lysosome] -> DPA [cytosol]

3651. HMR 0367
   ATP [cytosol] + DPA [cytosol] + H2O [cytosol] -> ADP [cytosol] + DPA [extracellular] + H+ [cytosol] + Pi [cytosol]
   Genes: ABCA1

3652. (arm)
   DPA -> pmet_HMR_0364  (extracellular)
   Genes: SLC27A6 or FABP3 or SLC27A1 or CD36 or SLC27A3 or FABP2 or FABP1 or FABP7 or FABP5 or SLC27A4 or FABP6 or FABP4 or FABP12 or FABP9

3653. (No1)
   4.6296e-05 prot_Q9Y2P4 [cytosol] + pmet_HMR_0364 [extracellular] -> DPA [cytosol]
   Genes: SLC27A6

3654. (No2)
   4.6296e-05 prot_P05413 [cytosol] + pmet_HMR_0364 [extracellular] -> DPA [cytosol]
   Genes: FABP3

3655. (No3)
   4.6296e-05 prot_Q6PCB7 [cytosol] + pmet_HMR_0364 [extracellular] -> DPA [cytosol]
   Genes: SLC27A1

3656. (No4)
   4.6296e-05 prot_P16671 [cytosol] + pmet_HMR_0364 [extracellular] -> DPA [cytosol]
   Genes: CD36

3657. (No5)
   4.6296e-05 prot_Q5K4L6 [cytosol] + pmet_HMR_0364 [extracellular] -> DPA [cytosol]
   Genes: SLC27A3

3658. (No6)
   4.6296e-05 prot_P12104 [cytosol] + pmet_HMR_0364 [extracellular] -> DPA [cytosol]
   Genes: FABP2

3659. (No7)
   4.6296e-05 prot_P07148 [cytosol] + pmet_HMR_0364 [extracellular] -> DPA [cytosol]
   Genes: FABP1

3660. (No8)
   4.6296e-05 prot_O15540 [cytosol] + pmet_HMR_0364 [extracellular] -> DPA [cytosol]
   Genes: FABP7

3661. (No9)
   4.6296e-05 prot_Q01469 [cytosol] + pmet_HMR_0364 [extracellular] -> DPA [cytosol]
   Genes: FABP5

3662. (No10)
   4.6296e-05 prot_Q6P1M0 [cytosol] + pmet_HMR_0364 [extracellular] -> DPA [cytosol]
   Genes: SLC27A4

3663. (No11)
   4.6296e-05 prot_P51161 [cytosol] + pmet_HMR_0364 [extracellular] -> DPA [cytosol]
   Genes: FABP6

3664. (No12)
   4.6296e-05 prot_P15090 [cytosol] + pmet_HMR_0364 [extracellular] -> DPA [cytosol]
   Genes: FABP4

3665. (No13)
   4.6296e-05 prot_A6NFH5 [cytosol] + pmet_HMR_0364 [extracellular] -> DPA [cytosol]
   Genes: FABP12

3666. (No14)
   4.6296e-05 prot_Q0Z7S8 [cytosol] + pmet_HMR_0364 [extracellular] -> DPA [cytosol]
   Genes: FABP9

3667. HMR_9772
   eicosanoate [lysosome] -> eicosanoate [cytosol]

3668. HMR 0287
   ATP [cytosol] + eicosanoate [cytosol] + H2O [cytosol] -> ADP [cytosol] + eicosanoate [extracellular] + H+ [cytosol] + Pi [cytosol]
   Genes: ABCA1

3669. Uptake of Arachidate
   ATP [cytosol] + CoA [cytosol] + eicosanoate [extracellular] -> AMP [cytosol] + eicosanoyl-CoA [cytosol] + PPi [cytosol]

3670. Fatty Acid Intracellular Transport
   eicosanoyl-CoA [cytosol] -> eicosanoyl-CoA [peroxisome]

3671. Fatty Acid Intracellular Transport (reversible)
   eicosanoyl-CoA [peroxisome] -> eicosanoyl-CoA [cytosol]

3672. (arm)
   eicosanoate -> pmet_HMR_0282  (extracellular)
   Genes: SLC27A6 or FABP3 or SLC27A1 or CD36 or SLC27A3 or FABP2 or FABP1 or FABP7 or FABP5 or SLC27A4 or FABP6 or FABP4 or FABP12 or FABP9

3673. (No1)
   4.6296e-05 prot_Q9Y2P4 [cytosol] + pmet_HMR_0282 [extracellular] -> eicosanoate [cytosol]
   Genes: SLC27A6

3674. (No2)
   4.6296e-05 prot_P05413 [cytosol] + pmet_HMR_0282 [extracellular] -> eicosanoate [cytosol]
   Genes: FABP3

3675. (No3)
   4.6296e-05 prot_Q6PCB7 [cytosol] + pmet_HMR_0282 [extracellular] -> eicosanoate [cytosol]
   Genes: SLC27A1

3676. (No4)
   4.6296e-05 prot_P16671 [cytosol] + pmet_HMR_0282 [extracellular] -> eicosanoate [cytosol]
   Genes: CD36

3677. (No5)
   4.6296e-05 prot_Q5K4L6 [cytosol] + pmet_HMR_0282 [extracellular] -> eicosanoate [cytosol]
   Genes: SLC27A3

3678. (No6)
   4.6296e-05 prot_P12104 [cytosol] + pmet_HMR_0282 [extracellular] -> eicosanoate [cytosol]
   Genes: FABP2

3679. (No7)
   4.6296e-05 prot_P07148 [cytosol] + pmet_HMR_0282 [extracellular] -> eicosanoate [cytosol]
   Genes: FABP1

3680. (No8)
   4.6296e-05 prot_O15540 [cytosol] + pmet_HMR_0282 [extracellular] -> eicosanoate [cytosol]
   Genes: FABP7

3681. (No9)
   4.6296e-05 prot_Q01469 [cytosol] + pmet_HMR_0282 [extracellular] -> eicosanoate [cytosol]
   Genes: FABP5

3682. (No10)
   4.6296e-05 prot_Q6P1M0 [cytosol] + pmet_HMR_0282 [extracellular] -> eicosanoate [cytosol]
   Genes: SLC27A4

3683. (No11)
   4.6296e-05 prot_P51161 [cytosol] + pmet_HMR_0282 [extracellular] -> eicosanoate [cytosol]
   Genes: FABP6

3684. (No12)
   4.6296e-05 prot_P15090 [cytosol] + pmet_HMR_0282 [extracellular] -> eicosanoate [cytosol]
   Genes: FABP4

3685. (No13)
   4.6296e-05 prot_A6NFH5 [cytosol] + pmet_HMR_0282 [extracellular] -> eicosanoate [cytosol]
   Genes: FABP12

3686. (No14)
   4.6296e-05 prot_Q0Z7S8 [cytosol] + pmet_HMR_0282 [extracellular] -> eicosanoate [cytosol]
   Genes: FABP9

3687. (arm)
   eicosanoate + Na+ -> pmet_HMR_8942  (extracellular)
   Genes: SLC27A6 or SLC27A1 or SLC27A3 or SLC27A4

3688. (No1)
   4.6296e-05 prot_Q9Y2P4 [cytosol] + pmet_HMR_8942 [extracellular] -> eicosanoate [cytosol] + Na+ [cytosol]
   Genes: SLC27A6

3689. (No2)
   4.6296e-05 prot_Q6PCB7 [cytosol] + pmet_HMR_8942 [extracellular] -> eicosanoate [cytosol] + Na+ [cytosol]
   Genes: SLC27A1

3690. (No3)
   4.6296e-05 prot_Q5K4L6 [cytosol] + pmet_HMR_8942 [extracellular] -> eicosanoate [cytosol] + Na+ [cytosol]
   Genes: SLC27A3

3691. (No4)
   4.6296e-05 prot_Q6P1M0 [cytosol] + pmet_HMR_8942 [extracellular] -> eicosanoate [cytosol] + Na+ [cytosol]
   Genes: SLC27A4

3692. HMR_9773
   elaidate [lysosome] -> elaidate [cytosol]

3693. HMR_0269
   ATP [cytosol] + elaidate [cytosol] + H2O [cytosol] -> ADP [cytosol] + elaidate [extracellular] + H+ [cytosol] + Pi [cytosol]
   Genes: ABCA1

3694. (arm)
   elaidate -> pmet_HMR_0266  (extracellular)
   Genes: SLC27A6 or FABP3 or SLC27A1 or CD36 or SLC27A3 or FABP2 or FABP1 or FABP7 or FABP5 or SLC27A4 or FABP6 or FABP4 or FABP12 or FABP9

3695. (No1)
   4.6296e-05 prot_Q9Y2P4 [cytosol] + pmet_HMR_0266 [extracellular] -> elaidate [cytosol]
   Genes: SLC27A6

3696. (No2)
   4.6296e-05 prot_P05413 [cytosol] + pmet_HMR_0266 [extracellular] -> elaidate [cytosol]
   Genes: FABP3

3697. (No3)
   4.6296e-05 prot_Q6PCB7 [cytosol] + pmet_HMR_0266 [extracellular] -> elaidate [cytosol]
   Genes: SLC27A1

3698. (No4)
   4.6296e-05 prot_P16671 [cytosol] + pmet_HMR_0266 [extracellular] -> elaidate [cytosol]
   Genes: CD36

3699. (No5)
   4.6296e-05 prot_Q5K4L6 [cytosol] + pmet_HMR_0266 [extracellular] -> elaidate [cytosol]
   Genes: SLC27A3

3700. (No6)
   4.6296e-05 prot_P12104 [cytosol] + pmet_HMR_0266 [extracellular] -> elaidate [cytosol]
   Genes: FABP2

3701. (No7)
   4.6296e-05 prot_P07148 [cytosol] + pmet_HMR_0266 [extracellular] -> elaidate [cytosol]
   Genes: FABP1

3702. (No8)
   4.6296e-05 prot_O15540 [cytosol] + pmet_HMR_0266 [extracellular] -> elaidate [cytosol]
   Genes: FABP7

3703. (No9)
   4.6296e-05 prot_Q01469 [cytosol] + pmet_HMR_0266 [extracellular] -> elaidate [cytosol]
   Genes: FABP5

3704. (No10)
   4.6296e-05 prot_Q6P1M0 [cytosol] + pmet_HMR_0266 [extracellular] -> elaidate [cytosol]
   Genes: SLC27A4

3705. (No11)
   4.6296e-05 prot_P51161 [cytosol] + pmet_HMR_0266 [extracellular] -> elaidate [cytosol]
   Genes: FABP6

3706. (No12)
   4.6296e-05 prot_P15090 [cytosol] + pmet_HMR_0266 [extracellular] -> elaidate [cytosol]
   Genes: FABP4

3707. (No13)
   4.6296e-05 prot_A6NFH5 [cytosol] + pmet_HMR_0266 [extracellular] -> elaidate [cytosol]
   Genes: FABP12

3708. (No14)
   4.6296e-05 prot_Q0Z7S8 [cytosol] + pmet_HMR_0266 [extracellular] -> elaidate [cytosol]
   Genes: FABP9

3709. HMR_9774
   EPA [lysosome] -> EPA [cytosol]

3710. HMR 0363
   ATP [cytosol] + EPA [cytosol] + H2O [cytosol] -> ADP [cytosol] + EPA [extracellular] + H+ [cytosol] + Pi [cytosol]
   Genes: ABCA1

3711. (arm)
   EPA -> pmet_HMR_0360  (extracellular)
   Genes: SLC27A6 or FABP3 or SLC27A1 or CD36 or SLC27A3 or FABP2 or FABP1 or FABP7 or FABP5 or SLC27A4 or FABP6 or FABP4 or FABP12 or FABP9

3712. (No1)
   4.6296e-05 prot_Q9Y2P4 [cytosol] + pmet_HMR_0360 [extracellular] -> EPA [cytosol]
   Genes: SLC27A6

3713. HMR_2575
   EPA [cytosol] -> EPA [peroxisome]

3714. (reversible)
   EPA [peroxisome] -> EPA [cytosol]

3715. HMR_2564
   EPA [cytosol] -> EPA [nucleus]

3716. (reversible)
   EPA [nucleus] -> EPA [cytosol]

3717. HMR 2569
   EPA [cytosol] -> EPA [endoplasmic reticulum]

3718. (reversible)
   EPA [endoplasmic reticulum] -> EPA [cytosol]

3719. (arm)
   EPA + H+ + NADPH + O2 -> pmet_HMR_2585  (cytosol)
   Genes: PTGS2 or PTGS1

3720. (No1)
   0.041646 prot_P35354 + pmet_HMR_2585 -> (18R)-HEPE + H2O + NADP+  (cytosol)
   Genes: PTGS2

3721. Transport (ATP-Dependent) into Extracellular Space, EC 3.6.3.44
   (18R)-HEPE [cytosol] + ATP [cytosol] + H2O [cytosol] -> ADP [cytosol] + H+ [cytosol] + Pi [cytosol] + (18R)-HEPE [extracellular]
   Genes: ABCC1 or ABCC4

3722. (No2)
   0.041646 prot_P23219 + pmet_HMR_2585 -> (18R)-HEPE + H2O + NADP+  (cytosol)
   Genes: PTGS1

3723. (No2)
   4.6296e-05 prot_P05413 [cytosol] + pmet_HMR_0360 [extracellular] -> EPA [cytosol]
   Genes: FABP3

3724. (No3)
   4.6296e-05 prot_Q6PCB7 [cytosol] + pmet_HMR_0360 [extracellular] -> EPA [cytosol]
   Genes: SLC27A1

3725. (No4)
   4.6296e-05 prot_P16671 [cytosol] + pmet_HMR_0360 [extracellular] -> EPA [cytosol]
   Genes: CD36

3726. (No5)
   4.6296e-05 prot_Q5K4L6 [cytosol] + pmet_HMR_0360 [extracellular] -> EPA [cytosol]
   Genes: SLC27A3

3727. (No6)
   4.6296e-05 prot_P12104 [cytosol] + pmet_HMR_0360 [extracellular] -> EPA [cytosol]
   Genes: FABP2

3728. (No7)
   4.6296e-05 prot_P07148 [cytosol] + pmet_HMR_0360 [extracellular] -> EPA [cytosol]
   Genes: FABP1

3729. (No8)
   4.6296e-05 prot_O15540 [cytosol] + pmet_HMR_0360 [extracellular] -> EPA [cytosol]
   Genes: FABP7

3730. (No9)
   4.6296e-05 prot_Q01469 [cytosol] + pmet_HMR_0360 [extracellular] -> EPA [cytosol]
   Genes: FABP5

3731. (No10)
   4.6296e-05 prot_Q6P1M0 [cytosol] + pmet_HMR_0360 [extracellular] -> EPA [cytosol]
   Genes: SLC27A4

3732. (No11)
   4.6296e-05 prot_P51161 [cytosol] + pmet_HMR_0360 [extracellular] -> EPA [cytosol]
   Genes: FABP6

3733. (No12)
   4.6296e-05 prot_P15090 [cytosol] + pmet_HMR_0360 [extracellular] -> EPA [cytosol]
   Genes: FABP4

3734. (No13)
   4.6296e-05 prot_A6NFH5 [cytosol] + pmet_HMR_0360 [extracellular] -> EPA [cytosol]
   Genes: FABP12

3735. (No14)
   4.6296e-05 prot_Q0Z7S8 [cytosol] + pmet_HMR_0360 [extracellular] -> EPA [cytosol]
   Genes: FABP9

3736. HMR_9775
   gamma-linolenate [lysosome] -> gamma-linolenate [cytosol]

3737. HMR_9776
   henicosanoic acid [lysosome] -> henicosanoic acid [cytosol]

3738. HMR 0311
   ATP [cytosol] + H2O [cytosol] + henicosanoic acid [cytosol] -> ADP [cytosol] + H+ [cytosol] + henicosanoic acid [extracellular] + Pi [cytosol]
   Genes: ABCA1

3739. (arm)
   henicosanoic acid -> pmet_HMR_0308  (extracellular)
   Genes: SLC27A6 or FABP3 or SLC27A1 or CD36 or SLC27A3 or FABP2 or FABP1 or FABP7 or FABP5 or SLC27A4 or FABP6 or FABP4 or FABP12 or FABP9

3740. (No1)
   4.6296e-05 prot_Q9Y2P4 [cytosol] + pmet_HMR_0308 [extracellular] -> henicosanoic acid [cytosol]
   Genes: SLC27A6

3741. (No2)
   4.6296e-05 prot_P05413 [cytosol] + pmet_HMR_0308 [extracellular] -> henicosanoic acid [cytosol]
   Genes: FABP3

3742. (No3)
   4.6296e-05 prot_Q6PCB7 [cytosol] + pmet_HMR_0308 [extracellular] -> henicosanoic acid [cytosol]
   Genes: SLC27A1

3743. (No4)
   4.6296e-05 prot_P16671 [cytosol] + pmet_HMR_0308 [extracellular] -> henicosanoic acid [cytosol]
   Genes: CD36

3744. (No5)
   4.6296e-05 prot_Q5K4L6 [cytosol] + pmet_HMR_0308 [extracellular] -> henicosanoic acid [cytosol]
   Genes: SLC27A3

3745. (No6)
   4.6296e-05 prot_P12104 [cytosol] + pmet_HMR_0308 [extracellular] -> henicosanoic acid [cytosol]
   Genes: FABP2

3746. (No7)
   4.6296e-05 prot_P07148 [cytosol] + pmet_HMR_0308 [extracellular] -> henicosanoic acid [cytosol]
   Genes: FABP1

3747. (No8)
   4.6296e-05 prot_O15540 [cytosol] + pmet_HMR_0308 [extracellular] -> henicosanoic acid [cytosol]
   Genes: FABP7

3748. (No9)
   4.6296e-05 prot_Q01469 [cytosol] + pmet_HMR_0308 [extracellular] -> henicosanoic acid [cytosol]
   Genes: FABP5

3749. (No10)
   4.6296e-05 prot_Q6P1M0 [cytosol] + pmet_HMR_0308 [extracellular] -> henicosanoic acid [cytosol]
   Genes: SLC27A4

3750. (No11)
   4.6296e-05 prot_P51161 [cytosol] + pmet_HMR_0308 [extracellular] -> henicosanoic acid [cytosol]
   Genes: FABP6

3751. (No12)
   4.6296e-05 prot_P15090 [cytosol] + pmet_HMR_0308 [extracellular] -> henicosanoic acid [cytosol]
   Genes: FABP4

3752. (No13)
   4.6296e-05 prot_A6NFH5 [cytosol] + pmet_HMR_0308 [extracellular] -> henicosanoic acid [cytosol]
   Genes: FABP12

3753. (No14)
   4.6296e-05 prot_Q0Z7S8 [cytosol] + pmet_HMR_0308 [extracellular] -> henicosanoic acid [cytosol]
   Genes: FABP9

3754. HMR_9777
   lauric acid [lysosome] -> lauric acid [cytosol]

3755. (arm)
   ATP + H2O + lauric acid -> pmet_HMR_0190  (cytosol)
   Genes: CA12 or CA2 or CA9 or CA14 or CA6 or CA1 or NAE1 or CA3 or ABCA1 or AP1G1 or CA4 or CA7 or CA5B or CA5A or CA8 or CA13

3756. (No1)
   6.6138e-11 prot_O43570 [cytosol] + pmet_HMR_0190 [cytosol] -> ADP [cytosol] + H+ [cytosol] + lauric acid [extracellular] + Pi [cytosol]
   Genes: CA12

3757. (arm)
   lauric acid -> pmet_HMR_0187  (extracellular)
   Genes: SLC27A6 or FABP3 or SLC27A1 or CD36 or SLC27A3 or FABP2 or FABP1 or FABP7 or FABP5 or SLC27A4 or FABP6 or FABP4 or FABP12 or FABP9

3758. (No1)
   4.6296e-05 prot_Q9Y2P4 [cytosol] + pmet_HMR_0187 [extracellular] -> lauric acid [cytosol]
   Genes: SLC27A6

3759. (No2)
   4.6296e-05 prot_P05413 [cytosol] + pmet_HMR_0187 [extracellular] -> lauric acid [cytosol]
   Genes: FABP3

3760. (No3)
   4.6296e-05 prot_Q6PCB7 [cytosol] + pmet_HMR_0187 [extracellular] -> lauric acid [cytosol]
   Genes: SLC27A1

3761. (No4)
   4.6296e-05 prot_P16671 [cytosol] + pmet_HMR_0187 [extracellular] -> lauric acid [cytosol]
   Genes: CD36

3762. (No5)
   4.6296e-05 prot_Q5K4L6 [cytosol] + pmet_HMR_0187 [extracellular] -> lauric acid [cytosol]
   Genes: SLC27A3

3763. (No6)
   4.6296e-05 prot_P12104 [cytosol] + pmet_HMR_0187 [extracellular] -> lauric acid [cytosol]
   Genes: FABP2

3764. (No7)
   4.6296e-05 prot_P07148 [cytosol] + pmet_HMR_0187 [extracellular] -> lauric acid [cytosol]
   Genes: FABP1

3765. (No8)
   4.6296e-05 prot_O15540 [cytosol] + pmet_HMR_0187 [extracellular] -> lauric acid [cytosol]
   Genes: FABP7

3766. (No9)
   4.6296e-05 prot_Q01469 [cytosol] + pmet_HMR_0187 [extracellular] -> lauric acid [cytosol]
   Genes: FABP5

3767. (No10)
   4.6296e-05 prot_Q6P1M0 [cytosol] + pmet_HMR_0187 [extracellular] -> lauric acid [cytosol]
   Genes: SLC27A4

3768. (No11)
   4.6296e-05 prot_P51161 [cytosol] + pmet_HMR_0187 [extracellular] -> lauric acid [cytosol]
   Genes: FABP6

3769. (No12)
   4.6296e-05 prot_P15090 [cytosol] + pmet_HMR_0187 [extracellular] -> lauric acid [cytosol]
   Genes: FABP4

3770. (No13)
   4.6296e-05 prot_A6NFH5 [cytosol] + pmet_HMR_0187 [extracellular] -> lauric acid [cytosol]
   Genes: FABP12

3771. (No14)
   4.6296e-05 prot_Q0Z7S8 [cytosol] + pmet_HMR_0187 [extracellular] -> lauric acid [cytosol]
   Genes: FABP9

3772. (No2)
   6.6138e-11 prot_P00918 [cytosol] + pmet_HMR_0190 [cytosol] -> ADP [cytosol] + H+ [cytosol] + lauric acid [extracellular] + Pi [cytosol]
   Genes: CA2

3773. (No3)
   6.6138e-11 prot_Q16790 [cytosol] + pmet_HMR_0190 [cytosol] -> ADP [cytosol] + H+ [cytosol] + lauric acid [extracellular] + Pi [cytosol]
   Genes: CA9

3774. (No4)
   6.6138e-11 prot_Q9ULX7 [cytosol] + pmet_HMR_0190 [cytosol] -> ADP [cytosol] + H+ [cytosol] + lauric acid [extracellular] + Pi [cytosol]
   Genes: CA14

3775. (No5)
   6.6138e-11 prot_P23280 [cytosol] + pmet_HMR_0190 [cytosol] -> ADP [cytosol] + H+ [cytosol] + lauric acid [extracellular] + Pi [cytosol]
   Genes: CA6

3776. (No6)
   6.6138e-11 prot_P00915 [cytosol] + pmet_HMR_0190 [cytosol] -> ADP [cytosol] + H+ [cytosol] + lauric acid [extracellular] + Pi [cytosol]
   Genes: CA1

3777. (No7)
   6.6138e-11 prot_Q13564 [cytosol] + pmet_HMR_0190 [cytosol] -> ADP [cytosol] + H+ [cytosol] + lauric acid [extracellular] + Pi [cytosol]
   Genes: NAE1

3778. (No8)
   6.6138e-11 prot_P07451 [cytosol] + pmet_HMR_0190 [cytosol] -> ADP [cytosol] + H+ [cytosol] + lauric acid [extracellular] + Pi [cytosol]
   Genes: CA3

3779. (No9)
   6.6138e-11 prot_O95477 [cytosol] + pmet_HMR_0190 [cytosol] -> ADP [cytosol] + H+ [cytosol] + lauric acid [extracellular] + Pi [cytosol]
   Genes: ABCA1

3780. (No10)
   pmet_HMR_0190 [cytosol] + 6.6138e-11 prot_O43747 [cytosol] -> ADP [cytosol] + H+ [cytosol] + lauric acid [extracellular] + Pi [cytosol]
   Genes: AP1G1

3781. (No11)
   6.6138e-11 prot_P22748 [cytosol] + pmet_HMR_0190 [cytosol] -> ADP [cytosol] + H+ [cytosol] + lauric acid [extracellular] + Pi [cytosol]
   Genes: CA4

3782. (No12)
   6.6138e-11 prot_P43166 [cytosol] + pmet_HMR_0190 [cytosol] -> ADP [cytosol] + H+ [cytosol] + lauric acid [extracellular] + Pi [cytosol]
   Genes: CA7

3783. (No13)
   6.6138e-11 prot_Q9Y2D0 [cytosol] + pmet_HMR_0190 [cytosol] -> ADP [cytosol] + H+ [cytosol] + lauric acid [extracellular] + Pi [cytosol]
   Genes: CA5B

3784. (No14)
   6.6138e-11 prot_P35218 [cytosol] + pmet_HMR_0190 [cytosol] -> ADP [cytosol] + H+ [cytosol] + lauric acid [extracellular] + Pi [cytosol]
   Genes: CA5A

3785. (No15)
   6.6138e-11 prot_P35219 [cytosol] + pmet_HMR_0190 [cytosol] -> ADP [cytosol] + H+ [cytosol] + lauric acid [extracellular] + Pi [cytosol]
   Genes: CA8

3786. (No16)
   6.6138e-11 prot_Q8N1Q1 [cytosol] + pmet_HMR_0190 [cytosol] -> ADP [cytosol] + H+ [cytosol] + lauric acid [extracellular] + Pi [cytosol]
   Genes: CA13

3787. HMR_9778
   lignocerate [lysosome] -> lignocerate [cytosol]

3788. HMR_0335
   ATP [cytosol] + H2O [cytosol] + lignocerate [cytosol] -> ADP [cytosol] + H+ [cytosol] + lignocerate [extracellular] + Pi [cytosol]
   Genes: ABCA1

3789. (arm)
   lignocerate -> pmet_HMR_0330  (extracellular)
   Genes: SLC27A6 or FABP3 or SLC27A1 or CD36 or SLC27A3 or FABP2 or FABP1 or FABP7 or FABP5 or SLC27A4 or FABP6 or FABP4 or FABP12 or FABP9

3790. (No1)
   4.6296e-05 prot_Q9Y2P4 [cytosol] + pmet_HMR_0330 [extracellular] -> lignocerate [cytosol]
   Genes: SLC27A6

3791. (No2)
   4.6296e-05 prot_P05413 [cytosol] + pmet_HMR_0330 [extracellular] -> lignocerate [cytosol]
   Genes: FABP3

3792. (No3)
   4.6296e-05 prot_Q6PCB7 [cytosol] + pmet_HMR_0330 [extracellular] -> lignocerate [cytosol]
   Genes: SLC27A1

3793. (No4)
   4.6296e-05 prot_P16671 [cytosol] + pmet_HMR_0330 [extracellular] -> lignocerate [cytosol]
   Genes: CD36

3794. (No5)
   4.6296e-05 prot_Q5K4L6 [cytosol] + pmet_HMR_0330 [extracellular] -> lignocerate [cytosol]
   Genes: SLC27A3

3795. (No6)
   4.6296e-05 prot_P12104 [cytosol] + pmet_HMR_0330 [extracellular] -> lignocerate [cytosol]
   Genes: FABP2

3796. (No7)
   4.6296e-05 prot_P07148 [cytosol] + pmet_HMR_0330 [extracellular] -> lignocerate [cytosol]
   Genes: FABP1

3797. (No8)
   4.6296e-05 prot_O15540 [cytosol] + pmet_HMR_0330 [extracellular] -> lignocerate [cytosol]
   Genes: FABP7

3798. (No9)
   4.6296e-05 prot_Q01469 [cytosol] + pmet_HMR_0330 [extracellular] -> lignocerate [cytosol]
   Genes: FABP5

3799. (No10)
   4.6296e-05 prot_Q6P1M0 [cytosol] + pmet_HMR_0330 [extracellular] -> lignocerate [cytosol]
   Genes: SLC27A4

3800. (No11)
   4.6296e-05 prot_P51161 [cytosol] + pmet_HMR_0330 [extracellular] -> lignocerate [cytosol]
   Genes: FABP6

3801. (No12)
   4.6296e-05 prot_P15090 [cytosol] + pmet_HMR_0330 [extracellular] -> lignocerate [cytosol]
   Genes: FABP4

3802. (No13)
   4.6296e-05 prot_A6NFH5 [cytosol] + pmet_HMR_0330 [extracellular] -> lignocerate [cytosol]
   Genes: FABP12

3803. (No14)
   4.6296e-05 prot_Q0Z7S8 [cytosol] + pmet_HMR_0330 [extracellular] -> lignocerate [cytosol]
   Genes: FABP9

3804. (arm)
   lignocerate + Na+ -> pmet_HMR_8946  (extracellular)
   Genes: SLC27A6 or SLC27A1 or SLC27A3 or SLC27A4

3805. (No1)
   4.6296e-05 prot_Q9Y2P4 [cytosol] + pmet_HMR_8946 [extracellular] -> lignocerate [cytosol] + Na+ [cytosol]
   Genes: SLC27A6

3806. (No2)
   4.6296e-05 prot_Q6PCB7 [cytosol] + pmet_HMR_8946 [extracellular] -> lignocerate [cytosol] + Na+ [cytosol]
   Genes: SLC27A1

3807. (No3)
   4.6296e-05 prot_Q5K4L6 [cytosol] + pmet_HMR_8946 [extracellular] -> lignocerate [cytosol] + Na+ [cytosol]
   Genes: SLC27A3

3808. (No4)
   4.6296e-05 prot_Q6P1M0 [cytosol] + pmet_HMR_8946 [extracellular] -> lignocerate [cytosol] + Na+ [cytosol]
   Genes: SLC27A4

3809. Lignocerate Transport by FATP (arm)
   ATP [cytosol] + CoA [cytosol] + lignocerate [extracellular] -> pmet_LGNCFATPtc [cytosol]
   Genes: SLC27A1 or SLC27A2

3810. Lignocerate Transport by FATP (No1)
   4.6296e-05 prot_Q6PCB7 + pmet_LGNCFATPtc -> AMP + PPi + tetracosanoyl-CoA  (cytosol)
   Genes: SLC27A1

3811. HMR_3019
   tetracosanoyl-CoA [cytosol] -> tetracosanoyl-CoA [peroxisome]
   Genes: ABCD1

3812. (reversible)
   tetracosanoyl-CoA [peroxisome] -> tetracosanoyl-CoA [cytosol]
   Genes: ABCD1

3813. Transport of Lignocericyl Coenzyme A from Cytosol to Peroxisome.
   ATP [cytosol] + H2O [cytosol] + tetracosanoyl-CoA [cytosol] -> ADP [cytosol] + H+ [cytosol] + Pi [cytosol] + tetracosanoyl-CoA [peroxisome]
   Genes: ABCD1 and ABCD2

3814. Lignocerate Transport by FATP (No2)
   4.6296e-05 prot_O14975 + pmet_LGNCFATPtc -> AMP + PPi + tetracosanoyl-CoA  (cytosol)
   Genes: SLC27A2

3815. HMR_9779
   linoleate [lysosome] -> linoleate [cytosol]

3816. HMR_9780
   linolenate [lysosome] -> linolenate [cytosol]

3817. HMR_9781
   margaric acid [lysosome] -> margaric acid [cytosol]

3818. HMR 0239
   ATP [cytosol] + H2O [cytosol] + margaric acid [cytosol] -> ADP [cytosol] + H+ [cytosol] + margaric acid [extracellular] + Pi [cytosol]
   Genes: ABCA1

3819. (arm)
   margaric acid -> pmet_HMR_0236  (extracellular)
   Genes: SLC27A6 or FABP3 or SLC27A1 or CD36 or SLC27A3 or FABP2 or FABP1 or FABP7 or FABP5 or SLC27A4 or FABP6 or FABP4 or FABP12 or FABP9

3820. (No1)
   4.6296e-05 prot_Q9Y2P4 [cytosol] + pmet_HMR_0236 [extracellular] -> margaric acid [cytosol]
   Genes: SLC27A6

3821. (No2)
   4.6296e-05 prot_P05413 [cytosol] + pmet_HMR_0236 [extracellular] -> margaric acid [cytosol]
   Genes: FABP3

3822. (No3)
   4.6296e-05 prot_Q6PCB7 [cytosol] + pmet_HMR_0236 [extracellular] -> margaric acid [cytosol]
   Genes: SLC27A1

3823. (No4)
   4.6296e-05 prot_P16671 [cytosol] + pmet_HMR_0236 [extracellular] -> margaric acid [cytosol]
   Genes: CD36

3824. (No5)
   4.6296e-05 prot_Q5K4L6 [cytosol] + pmet_HMR_0236 [extracellular] -> margaric acid [cytosol]
   Genes: SLC27A3

3825. (No6)
   4.6296e-05 prot_P12104 [cytosol] + pmet_HMR_0236 [extracellular] -> margaric acid [cytosol]
   Genes: FABP2

3826. (No7)
   4.6296e-05 prot_P07148 [cytosol] + pmet_HMR_0236 [extracellular] -> margaric acid [cytosol]
   Genes: FABP1

3827. (No8)
   4.6296e-05 prot_O15540 [cytosol] + pmet_HMR_0236 [extracellular] -> margaric acid [cytosol]
   Genes: FABP7

3828. (No9)
   4.6296e-05 prot_Q01469 [cytosol] + pmet_HMR_0236 [extracellular] -> margaric acid [cytosol]
   Genes: FABP5

3829. (No10)
   4.6296e-05 prot_Q6P1M0 [cytosol] + pmet_HMR_0236 [extracellular] -> margaric acid [cytosol]
   Genes: SLC27A4

3830. (No11)
   4.6296e-05 prot_P51161 [cytosol] + pmet_HMR_0236 [extracellular] -> margaric acid [cytosol]
   Genes: FABP6

3831. (No12)
   4.6296e-05 prot_P15090 [cytosol] + pmet_HMR_0236 [extracellular] -> margaric acid [cytosol]
   Genes: FABP4

3832. (No13)
   4.6296e-05 prot_A6NFH5 [cytosol] + pmet_HMR_0236 [extracellular] -> margaric acid [cytosol]
   Genes: FABP12

3833. (No14)
   4.6296e-05 prot_Q0Z7S8 [cytosol] + pmet_HMR_0236 [extracellular] -> margaric acid [cytosol]
   Genes: FABP9

3834. HMR_9782
   mead acid [lysosome] -> mead acid [cytosol]

3835. HMR 0307
   ATP [cytosol] + H2O [cytosol] + mead acid [cytosol] -> ADP [cytosol] + H+ [cytosol] + mead acid [extracellular] + Pi [cytosol]
   Genes: ABCA1

3836. (arm)
   mead acid -> pmet_HMR_0304  (extracellular)
   Genes: SLC27A6 or FABP3 or SLC27A1 or CD36 or SLC27A3 or FABP2 or FABP1 or FABP7 or FABP5 or SLC27A4 or FABP6 or FABP4 or FABP12 or FABP9

3837. (No1)
   4.6296e-05 prot_Q9Y2P4 [cytosol] + pmet_HMR_0304 [extracellular] -> mead acid [cytosol]
   Genes: SLC27A6

3838. (No2)
   4.6296e-05 prot_P05413 [cytosol] + pmet_HMR_0304 [extracellular] -> mead acid [cytosol]
   Genes: FABP3

3839. (No3)
   4.6296e-05 prot_Q6PCB7 [cytosol] + pmet_HMR_0304 [extracellular] -> mead acid [cytosol]
   Genes: SLC27A1